A KEGG organism pathway
Organism: Spiroplasma gladiatoris (Prokaryotes > Bacteria > Mycoplasmatota > Spiroplasma)
Projected from a reference pathway through KEGG orthologs, so not all of it need apply to this organism.
Only part of this genome's gene assignments is listed here.

Reaction sequence 1 (genes listed for only part of it)
1. Pantothenate => D-4'-Phosphopantothenate. ATP + Pantothenate <=> ADP + D-4'-Phosphopantothenate (R03018, EC 2.7.1.33). Catalysed by type III pantothenate kinase: coaX (SGLAD_v1c08990).
2. D-4'-Phosphopantothenate => (R)-4'-Phosphopantothenoyl-L-cysteine. Reaction R04230 or R04231.
3. (R)-4'-Phosphopantothenoyl-L-cysteine => Pantetheine 4'-phosphate. Reaction R03269.
4. Pantetheine 4'-phosphate <=> Dephospho-CoA. ATP + Pantetheine 4'-phosphate <=> Diphosphate + Dephospho-CoA (R03035, EC 2.7.7.3). Catalysed by pantetheine-phosphate adenylyltransferase: coaD (SGLAD_v1c08940).
5. Dephospho-CoA => CoA. ATP + Dephospho-CoA <=> ADP + CoA (R00130, EC 2.7.1.24). Catalysed by dephospho-CoA kinase: coaE (SGLAD_v1c05140).

Further reactions
- CoA + Apo-[acyl-carrier protein] => Acyl-carrier protein + Adenosine 3',5'-bisphosphate. CoA + Apo-[acyl-carrier protein] <=> Adenosine 3',5'-bisphosphate + Acyl-carrier protein (R01625, EC 2.7.8.7). Catalysed by holo-[acyl-carrier protein] synthase: acpS (SGLAD_v1c07230).
- Pantetheine => Pantetheine 4'-phosphate. ATP + Pantetheine <=> ADP + Pantetheine 4'-phosphate (R02971, EC 2.7.1.33). Catalysed by type III pantothenate kinase: coaX.
- N-((R)-Pantothenoyl)-L-cysteine => (R)-4'-Phosphopantothenoyl-L-cysteine. ATP + N-((R)-Pantothenoyl)-L-cysteine <=> ADP + (R)-4'-Phosphopantothenoyl-L-cysteine (R04391, EC 2.7.1.33). Catalysed by type III pantothenate kinase: coaX.

The pathway described above: Pantothenate and CoA biosynthesis - Spiroplasma gladiatoris
KEGG pathway sgq00770
Class: Metabolism > Metabolism of cofactors and vitamins
